One subsystem of 1056496.3 (emmamglass/ProbioticsAndWomensHealth), a genome-scale metabolic model of Stutzerimonas nosocomialis: 12 reactions and 45 genes.
The model file names no subsystems; reactions are grouped by the subsystem or pathway that their identifiers have in BiGG, VMH, KEGG or MetaCyc, so a group may be only a fragment of its pathway.
Gene identifiers with a prefix, such as psj:PSJM300_12295, appear to be sequence matches in KEGG and can belong to other species.

1. Butanoyl-CoA:oxygen 2-oxidoreductase, EC 1.3.3.6, 1.3.8.1, 1.3.99.-
   FAD + Butyryl-CoA <-> Crotonyl-CoA + FADH2  (cytosol)
   Genes: psj:PSJM300_12295 or ctc:CTC_01387 or gps:C427_1949 or psh:Psest_2669 or fnu:FN1424 or rhq:IM25_17325 or fre:Franean1_4497 or pstu:UIB01_03500 or ccup:BKK81_03235 or pstt:CH92_12230 or shz:shn_32705 or bme:BMEII0495 or rpa:RPA1236 or reh:H16_B0752 or bmf:BAB2_0442

2. Probable Enoyl-Coa Hydratase/Isomerase, EC 4.2.1.-, 4.2.1.17, 4.2.1.55
   H2O + Crotonyl-CoA <-> (S)-3-Hydroxybutyryl-CoA  (cytosol)
   Genes: pae:PA1821 or tii:DY252_12945 or dex:HWD60_13890 or sur:STAUR_4320 or gjf:M493_13920 or pre:PCA10_22680 or pfae:AJGP001_14860 or pset:THL1_2288 or pstt:CH92_05375 or ngv:CDO52_07320 or psj:PSJM300_06755

3. Long-Chain-3-Hydroxyacyl-Coa Dehydrogenase, EC 1.1.1.211, 1.1.1.35
   NAD + (S)-3-Hydroxybutyryl-CoA <-> Acetoacetyl-CoA + NADH + H+  (cytosol)
   Genes: cbw:RR42_s3042 or pstu:UIB01_21570 or pman:OU5_3201 or ngv:CDO52_07320 or psj:PSJM300_06755

4. Acetyl-Coa C-Acyltransferase, Putative / 3-Ketoacyl-Coa Thiolase, Putative, EC 2.3.1.9
   2 Acetyl-CoA <-> CoA + Acetoacetyl-CoA  (cytosol)
   Genes: pre:PCA10_32420 or pprc:PFLCHA0_c52550

5. (S)-3-Hydroxybutanoyl-CoA 3-epimerase, EC 5.1.2.3
   (S)-3-Hydroxybutyryl-CoA <-> (R)-3-Hydroxybutanoyl-CoA  (cytosol)
   Genes: ngv:CDO52_07320 or psj:PSJM300_06755

6. Glutaryl-CoA:(acceptor) 2,3-oxidoreductase (decarboxylating), EC 1.3.99.7
   FAD + H+ + Glutaryl-CoA <-> CO2 + Crotonyl-CoA + FADH2  (cytosol)
   Genes: pmy:Pmen_4429 or psj:PSJM300_17440

7. Lauroyl-CoA:(acceptor) 2,3-oxidoreductase, EC 1.3.3.6, 1.3.99.-, 1.3.99.13
   (2E)-Dodecenoyl-CoA + FADH2 -> Lauroyl-CoA + FAD  (cytosol)
   Genes: psj:PSJM300_12295 or psh:Psest_2669 or rhq:IM25_17325 or fre:Franean1_4497 or pstu:UIB01_03500 or pstt:CH92_12230 or bme:BMEII0495 or rpa:RPA1236 or bmf:BAB2_0442

8. Octanoyl-CoA:oxygen 2-oxidoreductase, EC 1.3.3.6, 1.3.99.-, 1.3.99.13
   (2E)-Octenoyl-CoA + FADH2 -> Octanoyl-CoA + FAD  (cytosol)
   Genes: psj:PSJM300_12295 or psh:Psest_2669 or rhq:IM25_17325 or fre:Franean1_4497 or pstu:UIB01_03500 or pstt:CH92_12230 or bme:BMEII0495 or rpa:RPA1236 or bmf:BAB2_0442

9. Decanoyl-CoA:(acceptor) 2,3-oxidoreductase, EC 1.3.3.6, 1.3.99.-, 1.3.99.13
   (2E)-Decenoyl-CoA + FADH2 -> Decanoyl-CoA + FAD  (cytosol)
   Genes: psj:PSJM300_12295 or psh:Psest_2669 or rhq:IM25_17325 or fre:Franean1_4497 or pstu:UIB01_03500 or pstt:CH92_12230 or bme:BMEII0495 or rpa:RPA1236 or bmf:BAB2_0442

10. primary_alcohol:NAD+ oxidoreductase, EC 1.1.1.1, 1.1.1.71
   1-Alcohol + NAD <-> RCHO + NADH + H+  (cytosol)
   Genes: bpt:Bpet3517 or pact:CA264_20025 or xom:XOO1325 or reh:H16_B1699 or mup:A0256_18685 or psc:A458_08385 or acac:EYQ97_13520 or psz:PSTAB_0773 or nic:DSQ20_09410 or rle:RL2813 or bpdz:BBN53_01330

11. Aldehyde:NAD+ oxidoreductase, EC 1.2.1.3, 1.2.1.5
   H2O + NAD + RCHO <-> Fatty acid + NADH + 2 H+  (cytosol)
   Genes: ctt:CtCNB1_3907

12. cis,cis-3,6-Dodecadienoyl-CoA delta3-cis-delta2-trans-isomerase, EC 5.3.3.8
   cis,cis-3,6-Dodecadienoyl-CoA <-> trans,cis-Lauro-2,6-dienoyl-CoA  (cytosol)
   Genes: psj:PSJM300_06755

Subsystem: Fatty Acid Degradation